# RNA processing > pre-mRNA splicing > U12-type-intron-specific minor spliceosome > U11/U12 small nuclear ribonucleoprotein particle (snRNP) > protein factor (U11/U12-25K)

Organism: Petunia axillaris
Source: MapMan bin assignment (PLAZA 5.0)

Genes assigned to this bin (1):
- Peaxi162Scf00254g00422

Identifier: 16.2.4.2.2
Parent bin: RNA processing > pre-mRNA splicing > U12-type-intron-specific minor spliceosome > U11/U12 small nuclear ribonucleoprotein particle (snRNP)
